Pathway: Ovarian steroidogenesis - Camelus dromedarius (Arabian camel)
KEGG pathway cdk04913
Organism: Camelus dromedarius (Arabian camel) (Eukaryotes > Animals > Mammals > Artiodactyla)
Derived from the reference map by orthology, which does not show that the pathway is active here.
Class: Organismal Systems > Endocrine system

The ovarian steroids, 17-beta estradiol (E2) and progesterone (P4), are critical for normal uterine function, establishment and maintenance of pregnancy, and mammary gland development. Furthermore, the local effects that are essential for normal ovarian physiology are dependent on the endocrine, paracrine, and autocrine actions of E2, P4, and androgens. In most mammals (including humans and mice), ovarian steroidogenesis occurs according to the two-cell/two-gonadotropin theory. This theory describes how granulosa and theca cells work together to make the ovarian steroids. Theca cells respond to LH signaling by increasing the expression of enzymes necessary for the conversion of cholesterol to androgens, such as androstenedione (A) and testosterone (T). Granulosa cells respond to FSH signaling by increasing the expression of enzymes necessary for the conversion of theca-derived androgens into estrogens (E2 and estrone).

Interactions and regulation (reference wiring, genes placed by orthology):
  CGA/LHB activates LHCGR.
  LHCGR activates GNAS/105095655 [GNAS].
  GNAS/105095655 [GNAS] activates ADCY1 group (ADCY1, ADCY2, ADCY3, ADCY4, ADCY5, ADCY6, ADCY7, ADCY8, ADCY9) and PLA2G4B group (PLA2G4B, PLA2G4A, PLA2G4E, PLA2G4F, PLA2G4D).
  ADCY1 group activates 3',5'-Cyclic AMP.
  3',5'-Cyclic AMP activates PRKACB/PRKACA, PLA2G4B group and ACOT2/ACOT4.
  PRKACB/PRKACA indirectly induces expression of STAR, 105095024 [CYP17A] and 105089475 [HSD3B].
  INS activates INSR.
  IGF1 activates IGF1R.
  CGA/FSHB activates FSHR.
  FSHR activates GNAS/105095655 [GNAS].
  PRKACB/PRKACA indirectly induces expression of 105086637 [CYP19A]/105106135 [CYP19A]/116153434 [CYP19A], HSD17B2 group (HSD17B2, 105104488 [AKR1C3], 105104489 [AKR1C3], 105105880 [AKR1C3]) and HSD17B1/HSD17B7.

Genes:
  HSD17B1 (105090463): LOW QUALITY PROTEIN: estradiol 17-beta-dehydrogenase 1 [K00044; EC 1.1.1.62]
  105089475: 3 beta-hydroxysteroid dehydrogenase/Delta 5-->4-isomerase-like [K00070; EC 1.1.1.145, 5.3.3.1]
  ALOX5 (105093424): arachidonate 5-lipoxygenase isoform X1 [K00461; EC 1.13.11.34]
  105087270: cholesterol side-chain cleavage enzyme, mitochondrial isoform X1 [K00498; EC 1.14.15.6]
  105095024: steroid 17-alpha-hydroxylase/17,20 lyase isoform X1 [K00512; EC 1.14.14.19, 1.14.14.32]
  ACOT2 (105086124): acyl-coenzyme A thioesterase 1-like isoform X1 [K01068; EC 3.1.2.2]
  ACOT4 (105086252): peroxisomal succinyl-coenzyme A thioesterase isoform X1 [K01068; EC 3.1.2.2]
  105104488: LOW QUALITY PROTEIN: prostaglandin F synthase 1-like [K04119; EC 1.1.1.51, 1.1.1.188, 1.1.1.213, 1.1.1.357]
  105104489: dihydrodiol dehydrogenase 3-like isoform X2 [K04119; EC 1.1.1.51, 1.1.1.188, 1.1.1.213, 1.1.1.357]
  105105880: dihydrodiol dehydrogenase 3-like isoform X1 [K04119; EC 1.1.1.51, 1.1.1.188, 1.1.1.213, 1.1.1.357]
  FSHR (105092374): follicle-stimulating hormone receptor isoform X1 [K04247]
  LHCGR (105092350): lutropin-choriogonadotropic hormone receptor [K04248]
  PRKACB (105095035): cAMP-dependent protein kinase catalytic subunit beta isoform X1 [K04345; EC 2.7.11.11]
  PRKACA (105100776): cAMP-dependent protein kinase catalytic subunit alpha [K04345; EC 2.7.11.11]
  INS (116152037): insulin [K04526]
  INSR (105087555): insulin receptor isoform X1 [K04527; EC 2.7.10.1]
  105095655: neuroendocrine secretory protein 55 [K04632]
  GNAS (105095656): LOW QUALITY PROTEIN: guanine nucleotide-binding protein G(s) subunit alpha isoforms XLas [K04632]
  IGF1R (105093441): insulin-like growth factor 1 receptor [K05087; EC 2.7.10.1]
  FSHB (105106548): follitropin subunit beta [K05250]
  IGF1 (105097468): insulin-like growth factor I isoform X1 [K05459]
  BMP15 (105104375): bone morphogenetic protein 15 [K05498]
  105087262: cytochrome P450 1A1 isoform X1 [K07408; EC 1.14.14.1]
  105103641: cytochrome P450 1B1 [K07410; EC 1.14.14.1]
  105092804: cytochrome P450 2J2-like isoform X1 [K07418; EC 1.14.14.1, 1.14.14.73, 1.14.14.74, 1.14.14.75]
  105092849: cytochrome P450 2J2-like [K07418; EC 1.14.14.1, 1.14.14.73, 1.14.14.74, 1.14.14.75]
  105096274: cytochrome P450 2J2-like isoform X1 [K07418; EC 1.14.14.1, 1.14.14.73, 1.14.14.74, 1.14.14.75]
  105096275: cytochrome P450 2J2-like isoform X1 [K07418; EC 1.14.14.1, 1.14.14.73, 1.14.14.74, 1.14.14.75]
  105096288: cytochrome P450 2J2 isoform X1 [K07418; EC 1.14.14.1, 1.14.14.73, 1.14.14.74, 1.14.14.75]
  105086637: LOW QUALITY PROTEIN: aromatase [K07434; EC 1.14.14.14]
  105106135: aromatase [K07434; EC 1.14.14.14]
  116153434: aromatase-like [K07434; EC 1.14.14.14]
  ADCY1 (105095715): adenylate cyclase type 1 [K08041; EC 4.6.1.1]
  ADCY2 (105094039): LOW QUALITY PROTEIN: adenylate cyclase type 2 [K08042; EC 4.6.1.1]
  ADCY3 (105100030): adenylate cyclase type 3 isoform X5 [K08043; EC 4.6.1.1]
  ADCY4 (105102432): adenylate cyclase type 4 isoform X1 [K08044; EC 4.6.1.1]
  ADCY5 (105090284): LOW QUALITY PROTEIN: adenylate cyclase type 5 [K08045; EC 4.6.1.1]
  ADCY6 (105103816): adenylate cyclase type 6 isoform X1 [K08046; EC 4.6.1.1]
  ADCY7 (105097528): adenylate cyclase type 7 isoform X1 [K08047; EC 4.6.1.1]
  ADCY8 (105096450): adenylate cyclase type 8 isoform X2 [K08048; EC 4.6.1.1]
  ADCY9 (105099828): adenylate cyclase type 9 [K08049; EC 4.6.1.1]
  LHB (105102917): lutropin subunit beta [K08521]
  CGA (105095553): glycoprotein hormones alpha chain [K08522]
  PTGS2 (105099289): prostaglandin G/H synthase 2 [K11987; EC 1.14.99.1]
  LDLR (105087617): low-density lipoprotein receptor isoform X1 [K12473]
  HSD17B2 (105089442): estradiol 17-beta-dehydrogenase 2 isoform X1 [K13368; EC 1.1.1.62, 1.1.1.239]
  HSD17B7 (105092702): 3-keto-steroid reductase [K13373; EC 1.1.1.62, 1.1.1.270]
  SCARB1 (105094339): scavenger receptor class B member 1 isoform X1 [K13885]
  PLA2G4B (105096850): cytosolic phospholipase A2 beta isoform X2 [K16342; EC 3.1.1.4]
  PLA2G4A (105099290): cytosolic phospholipase A2 [K16342; EC 3.1.1.4]
  PLA2G4E (105101745): cytosolic phospholipase A2 epsilon isoform X1 [K16342; EC 3.1.1.4]
  PLA2G4F (105101759): cytosolic phospholipase A2 zeta isoform X1 [K16342; EC 3.1.1.4]
  PLA2G4D (105101760): cytosolic phospholipase A2 delta isoform X1 [K16342; EC 3.1.1.4]
  BMP6 (105100515): LOW QUALITY PROTEIN: bone morphogenetic protein 6 [K16620]
  STAR (105089939): steroidogenic acute regulatory protein, mitochondrial [K16931]
